Purine catabolism in Eggerthella lenta HGA1
Subsystem of AGORA2 Eggerthella lenta HGA1, a genome-scale metabolic model of Eggerthella lenta HGA1, version 2.01. It holds 12 reactions and 24 genes.

1. 5aizc decarboxylase (5AIZCDC), EC 4.1.1.21
   5-amino-1-(5-phospho-D-ribosyl)imidazole-4-carboxylate + H+ => 5-amino-1-(5-phospho-D-ribosyl)imidazole + CO2  (cytosol)
   Genes: (unknown gene and (Eggerthella_lenta_HGA1.CDS.905_CDS or Eggerthella_lenta_HGA1.CDS.905)) or (Eggerthella_lenta_HGA1.CDS.905 or Eggerthella_lenta_HGA1.CDS.905_CDS)
   MetaNetX MNXR81638

2. 5-Hydroxyisourate amidohydrolase (5HISAH)
   5-Hydroxyisourate + H2O <=> 5-Hydroxy-2-oxo-4-ureido-2,5-dihydro-1H-imidazole-5-carboxylate + H+  (cytosol)
   Genes: Eggerthella_lenta_HGA1.CDS.1543 or Eggerthella_lenta_HGA1.CDS.1543_CDS

3. adenosine hydrolase (ADNUC), EC 3.2.2.8
   Adenosine + H2O => Adenine + D-ribose  (cytosol)
   Genes: Eggerthella_lenta_HGA1.CDS.54 or Eggerthella_lenta_HGA1.CDS.2017_CDS or Eggerthella_lenta_HGA1.CDS.2017 or Eggerthella_lenta_HGA1.CDS.1271_CDS or Eggerthella_lenta_HGA1.CDS.1271 or Eggerthella_lenta_HGA1.CDS.54_CDS
   MetaNetX MNXR68287

4. Purine-Nucleoside Phosphorylase (Deoxyadenosine) (PUNP2), EC 2.4.2.1
   2-deoxyadenosine + phosphate <=> 2-Deoxy-D-ribose 1-phosphate + Adenine  (cytosol)
   Genes: Eggerthella_lenta_HGA1.CDS.2201_CDS or Eggerthella_lenta_HGA1.CDS.2201
   Rhea 27745; KEGG R02557; MetaNetX MNXR103344

5. Purine-Nucleoside Phosphorylase (Deoxyguanosine) (PUNP4), EC 2.4.2.1, 2.4.2.4
   Deoxyguanosine + phosphate <=> 2-Deoxy-D-ribose 1-phosphate + Guanine  (cytosol)
   Genes: Eggerthella_lenta_HGA1.CDS.2201_CDS or Eggerthella_lenta_HGA1.CDS.2201
   Rhea 27741; KEGG R01969; MetaNetX MNXR103346

6. Purine-Nucleoside Phosphorylase (Deoxyinosine) (PUNP6), EC 2.4.2.1, 2.4.2.4
   Deoxyinosine + phosphate <=> 2-Deoxy-D-ribose 1-phosphate + Hypoxanthine  (cytosol)
   Genes: Eggerthella_lenta_HGA1.CDS.2201_CDS or Eggerthella_lenta_HGA1.CDS.2201
   Rhea 27753; KEGG R02748; MetaNetX MNXR103348

7. Purine-Nucleoside Phosphorylase (Inosine) (PUNP5), EC 2.4.2.1, 2.4.2.15
   Inosine + phosphate <=> Hypoxanthine + alpha-D-Ribose 1-phosphate  (cytosol)
   Genes: Eggerthella_lenta_HGA1.CDS.2201 or Eggerthella_lenta_HGA1.CDS.2201_CDS
   Rhea 27649; KEGG R01863; MetaNetX MNXR103347

8. Purine-Nucleoside Phosphorylase (Guanosine) (PUNP3), EC 2.4.2.1, 2.4.2.15
   Guanosine + phosphate <=> Guanine + alpha-D-Ribose 1-phosphate  (cytosol)
   Genes: Eggerthella_lenta_HGA1.CDS.2201 or Eggerthella_lenta_HGA1.CDS.2201_CDS
   Rhea 13236; KEGG R02147; MetaNetX MNXR103345

9. 5-Nucleotidase (IMP) (NTD11), EC 3.1.3.5, 3.1.3.99
   H2O + IMP => Inosine + phosphate  (cytosol)
   Genes: Eggerthella_lenta_HGA1.CDS.2810_CDS or Eggerthella_lenta_HGA1.CDS.2810
   Rhea 27721; KEGG R01126; MetaNetX MNXR102030

10. 5-Ureido-4-imidazole carboxylate hydrolase (UICH)
   5-Ureido-4-imidazole carboxylate + H2O + 2 H+ <=> 4-Amino-5-imidazolecarboxylic acid + CO2 + Ammonium  (cytosol)
   Genes: Eggerthella_lenta_HGA1.CDS.2557 or Eggerthella_lenta_HGA1.CDS.2557_CDS or Eggerthella_lenta_HGA1.CDS.2822 or Eggerthella_lenta_HGA1.CDS.2822_CDS or Eggerthella_lenta_HGA1.CDS.2832_CDS or Eggerthella_lenta_HGA1.CDS.2832

11. Ureidoglycine aminohydrolase (URDGLYAH), EC 3.5.3.26
   H2O + Ureidoglycine <=> Ammonium + (-)-Ureidoglycolate  (cytosol)
   Genes: Eggerthella_lenta_HGA1.CDS.2832_CDS or Eggerthella_lenta_HGA1.CDS.2822_CDS or Eggerthella_lenta_HGA1.CDS.2832 or Eggerthella_lenta_HGA1.CDS.2557_CDS or Eggerthella_lenta_HGA1.CDS.2557 or Eggerthella_lenta_HGA1.CDS.2822
   MetaNetX MNXR84385

12. xanthine phosphoribosyltransferase (XPPT), EC 2.4.2.22, 2.4.2.8
   5-Phospho-alpha-D-ribose 1-diphosphate + Xanthine => Diphosphate + Xanthosine 5-phosphate  (cytosol)
   Genes: (Eggerthella_lenta_HGA1.CDS.747_CDS or Eggerthella_lenta_HGA1.CDS.747) or (Eggerthella_lenta_HGA1.CDS.1918 or Eggerthella_lenta_HGA1.CDS.1918_CDS)
   KEGG R02142; MetaNetX MNXR105243